Organism: Malonomonas rubra DSM 5091. Proteins placed by automatic annotation (unreviewed entries).

Sub-pathway: 5-aminolevulinate from L-glutamyl-tRNA(Glu)
Step 1 of 2: glutamyl-tRNA reductase (EC 1.2.1.70). Genes: hemA (SAMN02745165_01271, A0A1M6FFM6)
  (S)-4-amino-5-oxopentanoate + tRNA(Glu) + NADP(+) = L-glutamyl-tRNA(Glu) + NADPH + H(+) [RHEA:12344]
Step 2 of 2: glutamate-1-semialdehyde 2,1-aminomutase (EC 5.4.3.8). Genes: hemL (SAMN02745165_01813, A0A1M6HF30)
  (S)-4-amino-5-oxopentanoate = 5-aminolevulinate [RHEA:14265]

Sub-pathway: coproporphyrinogen-III from 5-aminolevulinate
Step 1 of 4: porphobilinogen synthase (EC 4.2.1.24). Genes: SAMN02745165_01268 (A0A1M6FF61)
  2 5-aminolevulinate = porphobilinogen + 2 H2O + H(+) [RHEA:24064]
Step 2 of 4: hydroxymethylbilane synthase (EC 2.5.1.61). Genes: hemC (SAMN02745165_01270, A0A1M6FFJ5)
  4 porphobilinogen + H2O = hydroxymethylbilane + 4 NH4(+) [RHEA:13185]
Step 4 of 4: uroporphyrinogen decarboxylase (EC 4.1.1.37). Genes: hemE (SAMN02745165_02109, A0A1M6IC68)
  uroporphyrinogen III + 4 H(+) = coproporphyrinogen III + 4 CO2 [RHEA:19865]

Pathway: protoporphyrin-IX biosynthesis (porphyrin-containing compound metabolism) in Malonomonas rubra DSM 5091.
